Organism: Meira miltonrushii. Proteins placed by automatic annotation (unreviewed entries).

Sub-pathway: L-valine from pyruvate
Step 1 of 4: acetolactate synthase (EC 2.2.1.6). Genes: FA14DRAFT_162442 (A0A316V4T1)
  2 pyruvate + H(+) = (2S)-2-acetolactate + CO2 [RHEA:25249]
Step 2 of 4: ketol-acid reductoisomerase (NADP(+)) (EC 1.1.1.86); ketol-acid reductoisomerase [NAD(P)(+)] (EC 1.1.1.383). Genes: FA14DRAFT_187261 (A0A316VHL1)
  (2R)-2,3-dihydroxy-3-methylbutanoate + NADP(+) = (2S)-2-acetolactate + NADPH + H(+) [RHEA:22068]
  (2R,3R)-2,3-dihydroxy-3-methylpentanoate + NADP(+) = (S)-2-ethyl-2-hydroxy-3-oxobutanoate + NADPH + H(+) [RHEA:13493]
Step 3 of 4: dihydroxy-acid dehydratase (EC 4.2.1.9). Genes: FA14DRAFT_159785 (A0A316VK78)
  (2R)-2,3-dihydroxy-3-methylbutanoate = 3-methyl-2-oxobutanoate + H2O [RHEA:24809]
  (2R,3R)-2,3-dihydroxy-3-methylpentanoate = (S)-3-methyl-2-oxopentanoate + H2O [RHEA:27694]
Step 3 of 4: dihydroxy-acid dehydratase (EC 4.2.1.9). Genes: FA14DRAFT_165121 (A0A316VA44)
  (2R,3R)-2,3-dihydroxy-3-methylpentanoate = (S)-3-methyl-2-oxopentanoate + H2O [RHEA:27694]
  (2R)-2,3-dihydroxy-3-methylbutanoate = 3-methyl-2-oxobutanoate + H2O [RHEA:24809]

Not placed at a step:
Other members. Genes: FA14DRAFT_122046 (A0A316VE26)

Pathway: L-valine biosynthesis (amino-acid biosynthesis) in Meira miltonrushii.
